# DNA damage response > nucleotide excision repair (NER) > multi-functional TFIIh complex

Organism: Tripterygium wilfordii
Source: MapMan bin assignment (PLAZA 5.0)

DNA damage response > nucleotide excision repair (NER) > multi-functional TFIIh complex > CAK kinase module (5):
- TWI15G1070
- TWI18G0619
- TWI34G1522
- TWI60G0025
- TWI63G0575

DNA damage response > nucleotide excision repair (NER) > multi-functional TFIIh complex > core module (11):
- TWI15G1061
- TWI15G1203
- TWI23G0485
- TWI23G0758
- TWI38G1357
- TWI39G0794
- TWI60G0887
- TWI75G0111
- TWI77G0094
- TWI79G0333
- TWI81G0502

Identifier: 14.6.3
Parent bin: DNA damage response > nucleotide excision repair (NER)
Child terms with annotated genes: DNA damage response > nucleotide excision repair (NER) > multi-functional TFIIh complex > CAK kinase module (5); DNA damage response > nucleotide excision repair (NER) > multi-functional TFIIh complex > core module (11)
